One subsystem of 617123.56 (emmamglass/ProbioticsAndWomensHealth), a genome-scale metabolic model of Lachnoanaerobaculum umeaense: 56 reactions and 41 genes.
The model file names no subsystems; reactions are grouped by the subsystem or pathway that their identifiers have in BiGG, VMH, KEGG or MetaCyc, so a group may be only a fragment of its pathway.
Gene identifiers with a prefix, such as lua:D4A81_01445, appear to be sequence matches in KEGG and can belong to other species.

reaction | equation | compartment | EC | gene rule | PMID
CARBPSYN-RXN | H2CO3 + H2O + 2 ATP + L-Glutamine → 2 ADP + Phosphate + L-Glutamate + 2 H+ + Carbamoylphosphate | cytosol | 6.3.5.5 | lua:D4A81_01445 or lua:D4A81_00430 or haxi:HAALTHF_04080n or bprs:CK3_23160 | -
ASPCARBTRANS-RXN | L-Aspartate + Carbamoylphosphate → N-Carbamoyl-L-aspartate + Phosphate + H+ | cytosol | 2.1.3.2 | lua:D4A81_05710 or lua:D4A81_05715 | -
Dihydroorotase | H+ + N-Carbamoyl-L-aspartate ⇌ H2O + S-Dihydroorotate | cytosol | 3.5.2.3 | lua:D4A81_06475 | -
(S)-Dihydroorotate:Nad+ Oxidoreductase | S-Dihydroorotate + NAD ⇌ Orotate + NADH + H+ | cytosol | 1.3.1.14, 1.3.3.2 | lua:D4A81_03025 or tsu:Tresu_2513 | -
OPRT | Orotidylic acid + PPi + H+ ⇌ PRPP + Orotate | cytosol | 2.4.2.10 | lua:D4A81_03030 | -
UMP diphosphorylase | Uracil + PRPP → PPi + H+ + UMP | cytosol | 2.4.2.9 | lua:D4A81_06130 | -
Ump Kinase | UMP + ATP + H+ ⇌ UDP + ADP | cytosol | 2.7.4.14, 2.7.4.22, 2.7.4.4 | lua:D4A81_06005 or lua:D4A81_08125 or lua:D4A81_05400 | -
Rxnqt-4150 | H2O + UMP → Uridine + Phosphate | cytosol | 3.1.3.5 | tex:Teth514_0272 or pvo:PVOR_03923 or barb:AOA66_0378 or bih:BIP78_1623 or abaw:D5400_19580 | -
ITP:uridine 5'-phosphotransferase | ITP + Uridine ⇌ H+ + IDP + UMP | cytosol | 2.7.1.48 | lua:D4A81_07430 | -
ITP:cytidine 5'-phosphotransferase | ITP + Cytidine ⇌ CMP + H+ + IDP | cytosol | 2.7.1.48 | lua:D4A81_07430 | -
dUTP:uridine 5'-phosphotransferase | dUTP + Uridine ⇌ H+ + UMP + dUDP | cytosol | 2.7.1.48 | lua:D4A81_07430 | -
dGTP:uridine 5'-phosphotransferase | dGTP + Uridine ⇌ H+ + UMP + dGDP | cytosol | 2.7.1.48 | lua:D4A81_07430 | -
GTP:uridine 5'-phosphotransferase | GTP + Uridine ⇌ GDP + H+ + UMP | cytosol | 2.7.1.48 | lua:D4A81_07430 | -
UTP:uridine 5'-phosphotransferase | UTP + Uridine ⇌ UDP + H+ + UMP | cytosol | 2.7.1.48 | lua:D4A81_07430 | -
dCTP:uridine 5'-phosphotransferase | Uridine + dCTP ⇌ H+ + UMP + dCDP | cytosol | 2.7.1.48 | lua:D4A81_07430 | -
dTTP:uridine 5'-phosphotransferase | Uridine + TTP ⇌ H+ + UMP + dTDP | cytosol | 2.7.1.48 | lua:D4A81_07430 | -
ATP:uridine 5'-phosphotransferase | ATP + Uridine ⇌ ADP + H+ + UMP | cytosol | 2.7.1.48 | lua:D4A81_07430 | -
dATP:uridine 5'-phosphotransferase | dATP + Uridine ⇌ H+ + UMP + dADP | cytosol | 2.7.1.48 | lua:D4A81_07430 | -
dATP:cytidine 5'-phosphotransferase | dATP + Cytidine ⇌ CMP + H+ + dADP | cytosol | 2.7.1.48 | lua:D4A81_07430 | -
dTTP:cytidine 5'-phosphotransferase | TTP + Cytidine ⇌ dTDP + CMP + H+ | cytosol | 2.7.1.48 | lua:D4A81_07430 | -
ATP:dTMP phosphotransferase | ATP + H+ + dTMP ⇌ ADP + dTDP | cytosol | 2.7.4.12, 2.7.4.13, 2.7.4.9 | - | -
2'-Deoxycytidine diphosphate:oxidized-thioredoxin 2'-oxidoreductase | CDP + trdrd ⇌ dCDP + H2O + trdox | cytosol | 1.17.4.1 | lua:D4A81_00480 or pmic:NW74_04765 or lua:D4A81_00475 | -
dCTP:cytidine 5'-phosphotransferase | dCTP + Cytidine ⇌ CMP + H+ + dCDP | cytosol | 2.7.1.48 | lua:D4A81_07430 | -
Cytidylate Kinase | ATP + H+ + dCMP ⇌ ADP + dCDP | cytosol | 2.7.4.14, 2.7.4.25 | lua:D4A81_08125 or lua:D4A81_05400 | -
2'-Deoxyuridine 5'-diphosphate:oxidized-thioredoxin | UDP + trdrd ⇌ dUDP + H2O + trdox | cytosol | 1.17.4.1 | lua:D4A81_00480 or pmic:NW74_04765 or lua:D4A81_00475 | -
dUTP:cytidine 5'-phosphotransferase | dUTP + Cytidine ⇌ CMP + H+ + dUDP | cytosol | 2.7.1.48 | lua:D4A81_07430 | -
Thioredoxin Reductase (Nadph) | NADPH + H+ + trdox ⇌ NADP + trdrd | cytosol | 1.6.4.5, 1.8.1.9 | gha:NCTC10459_00285 or tfa:BW733_11380 or lua:D4A81_12090 or lua:D4A81_07145 | -
dGTP:cytidine 5'-phosphotransferase | dGTP + Cytidine ⇌ CMP + H+ + dGDP | cytosol | 2.7.1.48 | lua:D4A81_07430 | -
Cytidine Deaminase | H2O + H+ + Cytidine ⇌ NH3 + Uridine | cytosol | 3.5.4.5 | sagp:V193_04415 or lua:D4A81_06790 or dau:Daud_2046 | -
Uridine:Phosphate Alpha-D-Ribosyltransferase | Phosphate + Uridine ⇌ Uracil + Ribose 1-phosphate | cytosol | 2.4.2.2, 2.4.2.3 | lua:D4A81_07655 | -
deoxyuridine:orthophosphate 2-deoxy-D-ribosyltransferase | Phosphate + Deoxyuridine ⇌ Uracil + deoxyribose-1-phosphate | cytosol | 2.4.2.1, 2.4.2.23, 2.4.2.3 | lua:D4A81_07605 or lua:D4A81_07655 | -
5'-Nucleotidase (Dcmp) | dCMP + H2O → Deoxycytidine + Phosphate | cytosol | 3.1.3.-, 3.1.3.5 | tex:Teth514_0272 or pvo:PVOR_03923 or barb:AOA66_0378 or bih:BIP78_1623 or abaw:D5400_19580 | -
Deoxycytidine aminohydrolase | H2O + H+ + Deoxycytidine ⇌ NH3 + Deoxyuridine | cytosol | 3.5.4.14, 3.5.4.5 | sagp:V193_04415 or lua:D4A81_06790 or dau:Daud_2046 | -
2',3'-Cyclic UMP 3'-nucleotidohydrolase | 2',3'-Cyclic UMP + H2O ⇌ 3'-UMP + H+ | cytosol | 3.1.4.16 | tex:Teth514_0272 or pvo:PVOR_03923 | -
3'-nucleotidase (3'-UMP) | H2O + 3'-UMP → Phosphate + Uridine | cytosol | 3.1.3.6 | tex:Teth514_0272 or pvo:PVOR_03923 | -
Cytidine-5'-Monophosphate Phosphohydrolase | H2O + CMP → Cytidine + Phosphate | cytosol | 3.1.3.5, 3.1.3.91 | tex:Teth514_0272 or pvo:PVOR_03923 or barb:AOA66_0378 or bih:BIP78_1623 or abaw:D5400_19580 | -
UTP:cytidine 5'-phosphotransferase | UTP + Cytidine ⇌ UDP + CMP + H+ | cytosol | 2.7.1.48 | lua:D4A81_07430 | -
ATP:cytidine 5'-phosphotransferase | ATP + Cytidine ⇌ ADP + CMP + H+ | cytosol | 2.7.1.-, 2.7.1.213, 2.7.1.48 | lua:D4A81_07430 | -
GTP:cytidine 5'-phosphotransferase | GTP + Cytidine ⇌ GDP + CMP + H+ | cytosol | 2.7.1.-, 2.7.1.48 | lua:D4A81_07430 | -
2',3'-Cyclic CMP 3'-nucleotidohydrolase | 2',3'-Cyclic CMP + H2O ⇌ 3'-CMP + H+ | cytosol | 3.1.4.16 | tex:Teth514_0272 or pvo:PVOR_03923 | -
3'-nucleotidase (3'-cMP) | H2O + 3'-CMP → Phosphate + Cytidine | cytosol | 3.1.3.6 | tex:Teth514_0272 or pvo:PVOR_03923 | -
Dutp Pyrophosphatase | H2O + dUTP → PPi + 2 H+ + dUMP | cytosol | 3.6.1.19, 3.6.1.23 | lua:D4A81_11605 or lua:D4A81_12710 | -
5'-Nucleotidase (Dump) | dUMP + H2O → Deoxyuridine + Phosphate | cytosol | 3.1.3.5 | tex:Teth514_0272 or pvo:PVOR_03923 or barb:AOA66_0378 or bih:BIP78_1623 or abaw:D5400_19580 | -
Dcmp Aminohydrolase | H2O + H+ + dCMP ⇌ NH3 + dUMP | cytosol | 3.5.4.12 | lua:D4A81_08700 | -
5,10-Methylenetetrahydrofolate,Nadph:Dump C-Methyltransferase | 5-10-Methylenetetrahydrofolate + dUMP + FADH2 ⇌ FAD + Tetrahydrofolate + dTMP | cytosol | 2.1.1.148 | - | -
5'-nucleotidase (dTMP) | dTMP + H2O → Thymidine + Phosphate | cytosol | 3.1.3.35, 3.1.3.5 | tex:Teth514_0272 or pvo:PVOR_03923 or barb:AOA66_0378 or bih:BIP78_1623 or abaw:D5400_19580 | -
Cytidylate Kinase | ATP + CMP + H+ ⇌ ADP + CDP | cytosol | 2.7.4.14, 2.7.4.25 | lua:D4A81_08125 or lua:D4A81_05400 | -
5-Methylcytosine aminohydrolase | 5-Methylcytosine + H2O + H+ ⇌ Thymine + NH3 | cytosol | 3.5.4.1 | loki:Lokiarch_40350 | -
Cytosine aminohydrolase | Cytosine + H2O + H+ → NH3 + Uracil | cytosol | 3.5.4.1 | loki:Lokiarch_40350 | -
ODCase | H+ + Orotidylic acid → CO2 + UMP | cytosol | 4.1.1.23 | lua:D4A81_03015 | -
Dihydropyrimidinase | Hydrouracil + H2O ⇌ H+ + 3-Ureidopropanoate | cytosol | 3.5.2.2 | lua:D4A81_10545 | -
Beta-ureidopropionase | 3-Ureidopropanoate + H2O + 2 H+ → beta-Alanine + CO2 + NH3 | cytosol | 3.5.1.6 | rbn:RBXJA2T_00395 or ehl:EHLA_1846 | -
5,6-Dihydrothymine amidohydrolase | Dihydrothymine + H2O ⇌ 3-Ureidoisobutyrate + H+ | cytosol | 3.5.2.2 | lua:D4A81_10545 | -
3-Ureidoisobutyrate amidohydrolase | 3-Ureidoisobutyrate + H2O + 2 H+ → L-3-Amino-isobutyrate + CO2 + NH3 | cytosol | 3.5.1.6 | rbn:RBXJA2T_00395 or ehl:EHLA_1846 | -
CTP synthase | H2O + ATP + L-Glutamine + UTP → ADP + Phosphate + L-Glutamate + CTP + 2 H+ | cytosol | 6.3.4.2 | hhm:BN341_18130 | -
Utp:Ammonia Ligase (Adp-Forming) | ATP + NH3 + UTP → ADP + Phosphate + CTP + 2 H+ | cytosol | 6.3.4.2 | hhm:BN341_18130 | -

Genes: lua:D4A81_03025, tsu:Tresu_2513, lua:D4A81_06005, lua:D4A81_08125, lua:D4A81_05400, lua:D4A81_01445, lua:D4A81_00430, haxi:HAALTHF_04080n, bprs:CK3_23160, lua:D4A81_06130, lua:D4A81_00480, pmic:NW74_04765, lua:D4A81_00475, gha:NCTC10459_00285, tfa:BW733_11380, lua:D4A81_12090, lua:D4A81_07145, tex:Teth514_0272, pvo:PVOR_03923, barb:AOA66_0378, bih:BIP78_1623, abaw:D5400_19580, rbn:RBXJA2T_00395, ehl:EHLA_1846, lua:D4A81_07430, lua:D4A81_07605, lua:D4A81_07655, lua:D4A81_11605, lua:D4A81_12710, lua:D4A81_05710, lua:D4A81_05715, sagp:V193_04415, lua:D4A81_06790, dau:Daud_2046, lua:D4A81_06475, lua:D4A81_03030, loki:Lokiarch_40350, lua:D4A81_03015, lua:D4A81_10545, lua:D4A81_08700, hhm:BN341_18130

Subsystem: Pyrimidine metabolism